Pathway: Glycerolipid metabolism - Tribolium castaneum (red flour beetle)
KEGG pathway tca00561
Organism: Tribolium castaneum (red flour beetle) (Eukaryotes > Animals > Insects > Coleoptera)
Projected from a reference pathway through KEGG orthologs, so not all of it need apply to this organism.
Class: Metabolism > Lipid metabolism

Triacylglycerol biosynthesis (module M00089, complete in this genome)
1. sn-Glycerol 3-phosphate => 1-Acyl-sn-glycerol 3-phosphate. sn-Glycerol 3-phosphate + Acyl-CoA <=> 1-Acyl-sn-glycerol 3-phosphate + CoA (R00851, EC 2.3.1.15). Catalysed by glycerol-3-phosphate O-acyltransferase 1/2: mino (656036); glycerol-3-phosphate O-acyltransferase 3/4: Gpat4 (657546).
2. 1-Acyl-sn-glycerol 3-phosphate => Phosphatidate. Phosphatidate + CoA <=> 1-Acyl-sn-glycerol 3-phosphate + Acyl-CoA (R02241, EC 2.3.1.51). Catalysed by lysophosphatidate acyltransferase: Agpat1 (656882); lysocardiolipin and lysophospholipid acyltransferase: 659586; lysophospholipid acyltransferase 1/2: oys (662787); lysophosphatidic acid acyltransferase / lysophosphatidylinositol acyltransferase: 658542.
3. Phosphatidate => 1,2-Diacyl-sn-glycerol. Phosphatidate + H2O <=> 1,2-Diacyl-sn-glycerol + Orthophosphate (R02239, EC 3.1.3.4). Catalysed by phospholipid phosphatase: 659825, 103313471, 662053, 107398243; phosphatidate phosphatase LPIN: Lpin (664486); diacylglycerol diphosphate phosphatase / phosphatidate phosphatase: 103315125.
4. 1,2-Diacyl-sn-glycerol => Triacylglycerol. Triacylglycerol + CoA <=> 1,2-Diacyl-sn-glycerol + Acyl-CoA (R02251, EC 2.3.1.20). Catalysed by diacylglycerol O-acyltransferase 1: mdy (664028).

Acylglycerol degradation (module M00098, complete in this genome)
1. Triacylglycerol => 1,2-Diacyl-sn-glycerol. Triacylglycerol + H2O <=> 1,2-Diacyl-sn-glycerol + Fatty acid (R02250, EC 3.1.1.3). Catalysed by pancreatic triacylglycerol lipase: 657679, 660502; gastric triacylglycerol lipase: 661676; patatin-like phospholipase domain-containing protein 2: bmm (659311).
2. 1,2-Diacyl-sn-glycerol => 1-Acylglycerol. 1,2-Diacyl-sn-glycerol + H2O <=> 1-Acylglycerol + Fatty acid (R02687, EC 3.1.1.3). Catalysed by pancreatic triacylglycerol lipase: 657679, 660502; gastric triacylglycerol lipase: 661676; patatin-like phospholipase domain-containing protein 2: bmm.
3. 1-Acylglycerol => Glycerol. 1-Acylglycerol + H2O <=> Glycerol + Fatty acid (R01351, EC 3.1.1.23). Catalysed by abhydrolase domain-containing protein 16A: 662076.

Further reactions
Glycerol => sn-Glycerol 3-phosphate. ATP + Glycerol <=> ADP + sn-Glycerol 3-phosphate (R00847, EC 2.7.1.30). Catalysed by glycerol kinase: 656248, 657756, Gk1 (655803).
1-Acylglycerol => 1,2-Diacyl-sn-glycerol. Acyl-CoA + 1-Acylglycerol <=> CoA + 1,2-Diacyl-sn-glycerol (R03755, EC 2.3.1.22). Catalysed by 2-acylglycerol O-acyltransferase 2: 664032.
1,2-Diacyl-sn-glycerol => Phosphatidate. ATP + 1,2-Diacyl-sn-glycerol <=> ADP + Phosphatidate (R02240, EC 2.7.1.107). Catalysed by diacylglycerol kinase (ATP): 659765, rdgA (661138), 654869, Dgk (663130), Dgkepsilon (661694).
1-Acylglycerol => 1,2-Diacyl-sn-glycerol. 2,3-Dehydroacyl-CoA + 1-Acylglycerol <=> CoA + 1,2-Diacyl-sn-glycerol (R03756, EC 2.3.1.22). Catalysed by 2-acylglycerol O-acyltransferase 2: 664032.
Glycerol <=> D-Glyceraldehyde. Glycerol + NAD+ <=> D-Glyceraldehyde + NADH + H+ (R01036, EC 1.1.1.21). Catalysed by aldehyde reductase: 657943, 658019, 658097.
D-Glyceraldehyde <=> D-Glycerate. D-Glyceraldehyde + NAD+ + H2O <=> D-Glycerate + NADH + H+ (R01752, EC 1.2.1.3). Catalysed by aldehyde dehydrogenase (NAD+): 103312192, Aldh (656328), 659438, 661224, 661279, 103314817, 655896; aldehyde dehydrogenase family 7 member A1: Aldh7A1 (658395).
D-Glycerate => 2-Phospho-D-glycerate. D-Glycerate + ATP <=> 2-Phospho-D-glycerate + ADP (R08572, EC 2.7.1.165). Catalysed by glycerate 2-kinase: 662704.
Glycerol <=> D-Glyceraldehyde. Glycerol + NADP+ <=> D-Glyceraldehyde + NADPH + H+ (R01041, EC 1.1.1.2, 1.1.1.21). Catalysed by alcohol dehydrogenase (NADP+): 662731, 662703, 663656, 654959, 659743; aldehyde reductase: 657943, 658019, 658097.

Modules complete in this genome
Acylglycerol degradation (M00098)
Triacylglycerol biosynthesis (M00089)
